Organism: Paraburkholderia phytofirmans OLGA172. Proteins placed by automatic annotation (unreviewed entries).

Sub-pathway: 3,4-dihydroxybenzoate from 3-dehydroquinate
Step 2 of 2: 3-dehydroshikimate dehydratase (EC 4.2.1.118). Genes: AYM40_30950 (A0A167WGK1)
  3-dehydroshikimate = 3,4-dihydroxybenzoate + H2O [RHEA:24848]

Pathway: 3,4-dihydroxybenzoate biosynthesis (aromatic compound metabolism) in Paraburkholderia phytofirmans OLGA172.
